Organism: Cucumis sativus
Source: MapMan bin assignment (MapMan store resource 536)

Genes assigned to this bin (2):
- csav3_5g035150
- csav3_6g004440

MapMan bin: Protein translocation > nucleus > nuclear pore complex (NPC) > nuclear basket > nucleoporin (NUP1/NUP136)
Identifier: 23.5.1.5.3
Parent bin: Protein translocation > nucleus > nuclear pore complex (NPC) > nuclear basket
